MapMan bin: RNA biosynthesis > DNA-dependent RNA polymerase (Pol) complexes > Pol I-V shared regulatory components > subunit 7
Species: Brachypodium distachyon
Database: MapMan bin assignment (PLAZA 5.0)
Identifier: 15.1.6.5
Parent bin: RNA biosynthesis > DNA-dependent RNA polymerase (Pol) complexes > Pol I-V shared regulatory components

Genes assigned to this bin (3):
- LOC100821003 (DNA-directed RNA polymerase II subunit RPB7)
- LOC100836334 (DNA-directed RNA polymerase V subunit 7)
- LOC100842749 (DNA-directed RNA polymerase V subunit 7)
